One subsystem of Path2Models BMID000000140588, a genome-scale metabolic model of Frankia sp. (strain EAN1pec): 5 reactions and 9 genes.
The model assigns no subsystems; reactions are grouped by the KEGG pathway of their KEGG reaction, so a group may be only a fragment of its pathway. Arrows are two-way because the pipeline did not curate directions.

1. R03898, EC 4.2.1.35
   H2O + citraconate(2-) <=> D-erythro-3-methylmalate(2-)  (intracellular)
   Genes: Franean1_1113 or Franean1_1114

2. (2R,3S)-3-methylmalate:NAD+ oxidoreductase, EC 1.1.1.85, 1.1.1.n5
   NADH(2-) + CO(2) + 2-oxobutanoate <=> D-erythro-3-methylmalate(2-) + NAD(+)  (intracellular)
   Genes: Franean1_1098

3. (R)-2-Methylmalate hydro-lyase, EC 4.2.1.35
   H2O + citraconate(2-) <=> D-citramalate(2-)  (intracellular)
   Genes: Franean1_1113 or Franean1_1114

4. pyruvate:pyruvate acetaldehydetransferase (decarboxylating), EC 2.2.1.6, 4.1.3.18
   H(+) + 2 pyruvate <=> CO(2) + 2-acetyllactate  (intracellular)
   Genes: Franean1_1090 or Franean1_1091 or MetaCyc_GHPI_1107_MONOMER or MetaCyc_GHPI_1108_MONOMER

5. Itaconate:CoA ligase (ADP-forming), EC 6.2.1.5
   CoA + itaconate(2-) + ATP <=> itaconyl-CoA(5-) + ADP + phosphate  (intracellular)
   Genes: Franean1_5979 or Franean1_5980

Subsystem: C5-Branched dibasic acid metabolism